One subsystem of AGORA2 Bacteroides pyogenes DSM20611, a genome-scale metabolic model of Bacteroides pyogenes DSM20611, version 2.01: 10 reactions and 10 genes.

1. 5aizc decarboxylase, EC 4.1.1.21
   5-amino-1-(5-phospho-D-ribosyl)imidazole-4-carboxylate + H+ => 5-amino-1-(5-phospho-D-ribosyl)imidazole + CO2  (cytosol)
   Genes: (unknown gene and g.207059.CDS.2386) or g.207059.CDS.2386
   MetaNetX MNXR81638

2. adenosine hydrolase, EC 3.2.2.8
   Adenosine + H2O => Adenine + D-ribose  (cytosol)
   Genes: g.207059.CDS.3024
   MetaNetX MNXR68287

3. Purine-Nucleoside Phosphorylase (Deoxyadenosine), EC 2.4.2.1
   2-deoxyadenosine + phosphate <=> 2-Deoxy-D-ribose 1-phosphate + Adenine  (cytosol)
   Genes: g.207059.CDS.293 or g.207059.CDS.1510
   Rhea 27745; KEGG R02557; MetaNetX MNXR103344

4. Purine-Nucleoside Phosphorylase (Deoxyguanosine), EC 2.4.2.1, 2.4.2.4
   Deoxyguanosine + phosphate <=> 2-Deoxy-D-ribose 1-phosphate + Guanine  (cytosol)
   Genes: g.207059.CDS.293 or g.207059.CDS.1510
   Rhea 27741; KEGG R01969; MetaNetX MNXR103346

5. Purine-Nucleoside Phosphorylase (Deoxyinosine), EC 2.4.2.1, 2.4.2.4
   Deoxyinosine + phosphate <=> 2-Deoxy-D-ribose 1-phosphate + Hypoxanthine  (cytosol)
   Genes: g.207059.CDS.1510 or g.207059.CDS.293
   Rhea 27753; KEGG R02748; MetaNetX MNXR103348

6. Purine-Nucleoside Phosphorylase (Inosine), EC 2.4.2.1, 2.4.2.15
   Inosine + phosphate <=> Hypoxanthine + alpha-D-Ribose 1-phosphate  (cytosol)
   Genes: g.207059.CDS.1510 or g.207059.CDS.293
   Rhea 27649; KEGG R01863; MetaNetX MNXR103347

7. Purine-Nucleoside Phosphorylase (Guanosine), EC 2.4.2.1, 2.4.2.15
   Guanosine + phosphate <=> Guanine + alpha-D-Ribose 1-phosphate  (cytosol)
   Genes: g.207059.CDS.293 or g.207059.CDS.1510
   Rhea 13236; KEGG R02147; MetaNetX MNXR103345

8. 5-Nucleotidase (IMP), EC 3.1.3.5, 3.1.3.99
   H2O + IMP => Inosine + phosphate  (cytosol)
   Genes: g.207059.CDS.2140 or g.207059.CDS.1596 or g.207059.CDS.1146
   Rhea 27721; KEGG R01126; MetaNetX MNXR102030

9. Ureidoglycine aminohydrolase, EC 3.5.3.26
   H2O + Ureidoglycine <=> Ammonium + (-)-Ureidoglycolate  (cytosol)
   Genes: g.207059.CDS.2243
   MetaNetX MNXR84385

10. xanthine phosphoribosyltransferase, EC 2.4.2.22, 2.4.2.8
   5-Phospho-alpha-D-ribose 1-diphosphate + Xanthine => Diphosphate + Xanthosine 5-phosphate  (cytosol)
   Genes: g.207059.CDS.672 or g.207059.CDS.366
   KEGG R02142; MetaNetX MNXR105243

Subsystem: Purine catabolism